# Cell division > cell cycle organisation > metaphase to anaphase transition > Anaphase-Promoting Complex/Cyclosome (APC/C)-dependent ubiquitination > E2 ubiquitin-conjugating protein

Organism: Zea mays
Source: MapMan bin assignment (MapMan store resource 537)

Genes assigned to this bin (3):
- Zm00001d008261
- Zm00001d040390
- LOC100192735 (putative ubiquitin-conjugating enzyme family)

Identifier: 13.2.4.1.2
Parent bin: Cell division > cell cycle organisation > metaphase to anaphase transition > Anaphase-Promoting Complex/Cyclosome (APC/C)-dependent ubiquitination
